Target: Krtap13-1l1
Organism: Rattus norvegicus (translated from human by orthology)
Evidence: text mining, prediction, high-throughput screens or automatic expansion of pathway diagrams; not curated as such by hand
Identifier: D4ACE6

Text-mined or predicted regulation:
1. Transcription factors without a cited paper, each regulates transcription of Krtap13-1l1: A0A8I5ZMQ8, E2f4, Egr1, Foxa1 [PAZAR, DoRothEA confidence D]